A KEGG organism pathway
Organism: Hujiaoplasma nucleasis (Prokaryotes > Bacteria > Mycoplasmatota > Hujiaoplasma)
Genes are placed on KEGG's reference pathway by orthology. The organism may not use every step.

[Reactions]
- Acrylamide => Acrylic acid. Acrylic acid + Ammonia <=> Acrylamide + H2O (R05551, EC 3.5.1.4). Catalysed by amidase: HF295_03280.
- 3-Vinylcatechol => 2-Hydroxy-6-oxoocta-2,4,7-trienoate. 3-Vinylcatechol + Oxygen <=> 2-Hydroxy-6-oxoocta-2,4,7-trienoate (R05404, EC 1.13.11.2). Catalysed by catechol 2,3-dioxygenase: HF295_04760.
- 2-Phenylacetamide => Phenylacetic acid. 2-Phenylacetamide + H2O <=> Phenylacetic acid + Ammonia (R02540, EC 3.5.1.4). Catalysed by amidase: HF295_03280.

The pathway described above: Styrene degradation - Hujiaoplasma nucleasis
KEGG pathway tbk00643
Class: Metabolism > Xenobiotics biodegradation and metabolism
